Terpenoid backbone biosynthesis - Pseudomonas agarici
KEGG pathway pagb00900
Organism: Pseudomonas agarici (Prokaryotes > Bacteria > other Gammaproteobacteria > Pseudomonas)
The steps and any description are KEGG's general ones. This genome's genes are matched to them by orthology.
Only part of this genome's gene assignments is listed here.
Class: Metabolism > Metabolism of terpenoids and polyketides

[Reactions]
- Acetyl-CoA <=> Acetoacetyl-CoA. 2 Acetyl-CoA <=> CoA + Acetoacetyl-CoA (R00238, EC 2.3.1.9). Catalysed by acetyl-CoA C-acetyltransferase: AWM79_05275, AWM79_19135.
- 2-C-Methyl-D-erythritol 4-phosphate => 4-(Cytidine 5'-diphospho)-2-C-methyl-D-erythritol. 2-C-Methyl-D-erythritol 4-phosphate + CTP <=> 4-(Cytidine 5'-diphospho)-2-C-methyl-D-erythritol + Diphosphate (R05633, EC 2.7.7.60). Catalysed by 2-C-methyl-D-erythritol 4-phosphate cytidylyltransferase: ispD (AWM79_04260).
- 2-Phospho-4-(cytidine 5'-diphospho)-2-C-methyl-D-erythritol => 2-C-Methyl-D-erythritol 2,4-cyclodiphosphate. 2-Phospho-4-(cytidine 5'-diphospho)-2-C-methyl-D-erythritol <=> 2-C-Methyl-D-erythritol 2,4-cyclodiphosphate + CMP (R05637, EC 4.6.1.12). Catalysed by 2-C-methyl-D-erythritol 2,4-cyclodiphosphate synthase: ispF (AWM79_04295).

[Modules complete in this genome]
- C5 isoprenoid biosynthesis, non-mevalonate pathway (M00096)
